Transferases: transferring aldehyde or ketonic groups (EC 2.2) in the metabolic network rhea_CHLTR of Chlamydia trachomatis serovar D (strain ATCC VR-885 / DSM 19411 / UW-3/Cx)

- transaldolase: beta-D-fructose 6-phosphate + D-erythrose 4-phosphate <=> D-glyceraldehyde 3-phosphate + D-sedoheptulose 7-phosphate [generic compartment 1]. Genes: tal. EC 2.2.1.2
- 1-deoxy-D-xylulose-5-phosphate synthase: D-glyceraldehyde 3-phosphate + H(+) + pyruvate <=> CO2 + 1-deoxy-D-xylulose 5-phosphate [generic compartment 1]. Genes: dxs. EC 2.2.1.7
